Organism: Oleispira antarctica RB-8. Proteins placed by automatic annotation (unreviewed entries).

Sub-pathway: dimethylallyl diphosphate from (2E)-4-hydroxy-3-methylbutenyl diphosphate
Step 1 of 1: 4-hydroxy-3-methylbut-2-enyl diphosphate reductase (EC 1.17.7.4). Genes: ispH (OLEAN_C05860, R4YK74)
  dimethylallyl diphosphate + 2 oxidized [2Fe-2S]-[ferredoxin] + H2O = (2E)-4-hydroxy-3-methylbut-2-enyl diphosphate + 2 reduced [2Fe-2S]-[ferredoxin] + 2 H(+) [RHEA:24825]
  isopentenyl diphosphate + 2 oxidized [2Fe-2S]-[ferredoxin] + H2O = (2E)-4-hydroxy-3-methylbut-2-enyl diphosphate + 2 reduced [2Fe-2S]-[ferredoxin] + 2 H(+) [RHEA:24488]

Pathway: dimethylallyl diphosphate biosynthesis (isoprenoid biosynthesis) in Oleispira antarctica RB-8.
